Valine, leucine and isoleucine degradation in Kutzneria albida DSM 43870
Subsystem of EMBL GEMs Kutzneria albida DSM 43870, a genome-scale metabolic model of Kutzneria albida DSM 43870. It holds 4 reactions and 3 genes.
The model file names no subsystems; reactions are grouped by the subsystem or pathway that their identifiers have in BiGG, VMH, KEGG or MetaCyc, so a group may be only a fragment of its pathway.

1. 3-hydroxyacyl-CoA dehydratase (3-hydroxyisobutyryl-CoA) (mitochondria), EC 4.2.1.17
   H2O + 2-Methylprop-2-enoyl-CoA => (S)-3-Hydroxyisobutyryl-CoA  (cytosol)

2. 2 Methylprop 2 enoyl CoA  2 Methylbut 2 enoyl CoA, EC 4.2.1.17
   H2O + Trans-2-Methylbut-2-enoyl-CoA <=> (S)-3-Hydroxy-2-methylbutyryl-CoA  (cytosol)
   Genes: WP_025358457.1 or WP_030110701.1

3. 3 hydroxyacyl CoA dehydrogenase  2 Methylacetoacetyl CoA, EC 1.1.1.35
   NAD+ + (S)-3-Hydroxy-2-methylbutyryl-CoA <=> H+ + NADH + 2-Methyl-3-acetoacetyl-CoA  (cytosol)

4. 2-Methylacetyl-CoA thiolase, EC 2.3.1.9
   CoA + 2-Methyl-3-acetoacetyl-CoA => Acetyl-CoA + Propanoyl-CoA  (cytosol)
   Genes: WP_025354470.1

Genes: WP_025358457.1, WP_030110701.1, WP_025354470.1